Organism: Triticum timopheevii subsp. timopheevii

Inferred computationally, by protein orthology, from the curated rice pathway; names of forms and residue numbers follow that pathway's proteins.

Steps (the source gives no order; links and order are inferred where one step's product is used by another):

(1) Expression of CRL6
Outputs: Homologues of CRL6
Takes place in: nucleoplasm
Where:
  Homologues of CRL6 = any of Tritim_EIv0.3_0372260, Tritim_EIv0.3_0237260
Followed by: step 2

(2) Expression of IAA6
Outputs: Homologues of OsIAA6
Takes place in: nucleoplasm
Positive regulators: Homologues of CRL6
Where:
  Homologues of OsIAA6 = any of Tritim_EIv0.3_0519750, Tritim_EIv0.3_0621880

(3) Expression of FSM
Outputs: Homologues of FSM
Takes place in: nucleoplasm
Where:
  Homologues of FSM = any of Tritim_EIv0.3_0987310, Tritim_EIv0.3_1111350

Members (6): Tritim_EIv0.3_0237260, Tritim_EIv0.3_0372260, Tritim_EIv0.3_0519750, Tritim_EIv0.3_0621880, Tritim_EIv0.3_0987310, Tritim_EIv0.3_1111350

Pathway: Crown root development
Plant Reactome R-TTI-9030680

Parent pathway: Root structure development